Lipid IV(A) biosynthesis in Marinomonas polaris DSM 16579

Class: Glycolipid biosynthesis. Proteins placed by automatic annotation (unreviewed entries).

Sub-pathway: lipid IV(A) from (3R)-3-hydroxytetradecanoyl-[acyl-carrier-protein] and UDP-N-acetyl-alpha-D-glucosamine
Step 1 of 6: acyl-[acyl-carrier-protein]--UDP-N-acetylglucosamine O-acyltransferase (EC 2.3.1.129). Genes: lpxA (SAMN02745753_02096, A0A1M5C5C7)
  a (3R)-hydroxyacyl-[ACP] + UDP-N-acetyl-alpha-D-glucosamine = a UDP-3-O-[(3R)-3-hydroxyacyl]-N-acetyl-alpha-D-glucosamine + holo-[ACP] [RHEA:67812]
Step 2 of 6: UDP-3-O-acyl-N-acetylglucosamine deacetylase (EC 3.5.1.108). Genes: lpxC (SAMN02745753_03092, A0A1M5GBK0)
  a UDP-3-O-[(3R)-3-hydroxyacyl]-N-acetyl-alpha-D-glucosamine + H2O = a UDP-3-O-[(3R)-3-hydroxyacyl]-alpha-D-glucosamine + acetate [RHEA:67816]
Step 4 of 6: UDP-2,3-diacylglucosamine diphosphatase (EC 3.6.1.54). Genes: lpxH (SAMN02745753_01562, A0A1M5A0G6)
  UDP-2-N,3-O-bis[(3R)-3-hydroxytetradecanoyl]-alpha-D-glucosamine + H2O = 2-N,3-O-bis[(3R)-3-hydroxytetradecanoyl]-alpha-D-glucosaminyl 1-phosphate + UMP + 2 H(+) [RHEA:25213]
Step 6 of 6: tetraacyldisaccharide 4'-kinase (EC 2.7.1.130). Genes: lpxK (SAMN02745753_01512, A0A1M4ZUV0)
  a lipid A disaccharide + ATP = a lipid IVA + ADP + H(+) [RHEA:67840]
